A KEGG organism pathway
Organism: Bombus terrestris (buff-tailed bumblebee) (Eukaryotes > Animals > Insects > Hymenoptera)
Genes are placed on KEGG's reference pathway by orthology. The organism may not use every step.

## Genes
100643359: ATP-dependent DNA helicase 2 subunit 1 [K10884]
100644625: X-ray repair cross-complementing protein 5 [K10885]
100644482: LOW QUALITY PROTEIN: DNA-dependent protein kinase catalytic subunit [K06642; EC 2.7.11.1]
100644250: DNA ligase 4 isoform X2 [K10777; EC 6.5.1.1]
100643613: DNA repair protein XRCC4 isoform X2 [K10886]
100649636: non-homologous end-joining factor 1 isoform X1 [K10980]
rad50 (100650605): DNA repair protein RAD50 [K10866; EC 3.6.-.-]
mre11 (100650073): double-strand break repair protein MRE11 [K10865]
Fen1 (100644405): flap endonuclease 1 isoform X1 [K04799; EC 3.1.-.-]

This pathway is Non-homologous end-joining - Bombus terrestris (buff-tailed bumblebee).
KEGG pathway bter03450
Class: Genetic Information Processing > Replication and repair
